# Phototransduction - fly - Odocoileus virginianus (white-tailed deer)
KEGG pathway ovr04745
Organism: Odocoileus virginianus (white-tailed deer) (Eukaryotes > Animals > Mammals > Artiodactyla)
The steps and any description are KEGG's general ones. This genome's genes are matched to them by orthology.
Class: Organismal Systems > Sensory system

[Interactions and regulation (reference wiring, genes placed by orthology)]
CALML6 group (CALML6, CALM2, CALM3, CALM1, 110150280 [CALM]) binds MYO3B/MYO3A.
MYO3B/MYO3A binds ACTB/ACTG1.
GNG13/110145442 [GNAQ] activates PLCB2 group (PLCB2, PLCB1, PLCB3, PLCB4).
PLCB2 group activates Diacylglycerol and D-myo-Inositol 1,4,5-trisphosphate.
Diacylglycerol activates PRKCA.
PRKCA activates TRPC4 by phosphorylation.
D-myo-Inositol 1,4,5-trisphosphate activates ITPR1.
Arachidonate activates TRPC4.
Calcium cation activates PRKCA.
Calcium cation binds CALML6 group.
Calcium cation acts indirectly on TRPC4.

[Genes]
GRK2 (110133664): beta-adrenergic-receptor kinase [K00910; EC 2.7.11.15]
GRK3 (110137672): beta-adrenergic-receptor kinase [K00910; EC 2.7.11.15]
CALML6 (110124980): LOW QUALITY PROTEIN: calmodulin-like protein 6 [K02183]
CALM2 (110134392): calmodulin-2 isoform X3 [K02183]
CALM3 (110139905): calmodulin-3 [K02183]
CALM1 (110141780): calmodulin-1 isoform X1 [K02183]
110150280: calmodulin-1 [K02183]
PRKCA (110126191): classical protein kinase C alpha type [K02677; EC 2.7.11.13]
CAMK2A (110132203): calcium/calmodulin-dependent protein kinase (CaM kinase) II [K04515; EC 2.7.11.17]
CAMK2D (110142999): calcium/calmodulin-dependent protein kinase (CaM kinase) II [K04515; EC 2.7.11.17]
CAMK2B (110143203): calcium/calmodulin-dependent protein kinase (CaM kinase) II [K04515; EC 2.7.11.17]
CAMK2G (110151175): calcium/calmodulin-dependent protein kinase (CaM kinase) II [K04515; EC 2.7.11.17]
GNG13 (110132892): guanine nucleotide-binding protein G(I)/G(S)/G(O) subunit gamma-13 [K04547]
110145442: guanine nucleotide-binding protein G(q) subunit alpha [K04634]
ITPR1 (110151444): inositol 1,4,5-triphosphate receptor type 1 [K04958]
TRPC4 (110127835): transient receptor potential cation channel subfamily C member 4 [K04967]
ACTB (110125611): actin beta/gamma 1 [K05692]
ACTG1 (110145934): actin beta/gamma 1 [K05692]
PLCB2 (110124038): phosphatidylinositol phospholipase C, beta [K05858; EC 3.1.4.11]
PLCB1 (110140950): phosphatidylinositol phospholipase C, beta [K05858; EC 3.1.4.11]
PLCB3 (110143609): phosphatidylinositol phospholipase C, beta [K05858; EC 3.1.4.11]
PLCB4 (110145719): phosphatidylinositol phospholipase C, beta [K05858; EC 3.1.4.11]
MYO3B (110141899): myosin III [K08834; EC 2.7.11.1]
MYO3A (110149263): myosin III [K08834; EC 2.7.11.1]
DAGLB (110144423): sn1-specific diacylglycerol lipase [K13806; EC 3.1.1.116]
DAGLA (110153020): sn1-specific diacylglycerol lipase [K13806; EC 3.1.1.116]
PPEF1 (110135906): serine/threonine-protein phosphatase with EF-hands [K13807; EC 3.1.3.16]
PPEF2 (110144249): serine/threonine-protein phosphatase with EF-hands [K13807; EC 3.1.3.16]
